# Oxidative phosphorylation - Oceanisphaera avium
KEGG pathway ocm00190
Organism: Oceanisphaera avium (Prokaryotes > Bacteria > other Gammaproteobacteria > Oceanisphaera)
The steps and any description are KEGG's general ones. This genome's genes are matched to them by orthology.
Class: Metabolism > Energy metabolism

## Reactions
* Succinate + Quinone => Fumarate + Hydroquinone. Quinone + Succinate <=> Hydroquinone + Fumarate (R02164, EC 1.3.5.1). Catalysed by succinate dehydrogenase flavoprotein subunit: CBP12_01755; succinate dehydrogenase iron-sulfur subunit: sdhB (CBP12_01760); succinate dehydrogenase cytochrome b subunit: CBP12_01745; succinate dehydrogenase membrane anchor subunit: CBP12_01750.

## Other genes on the map
* CBP12_01590: FAD-dependent oxidoreductase [K03885; EC 1.6.5.9]
* CBP12_12220: ubiquinol-cytochrome c reductase iron-sulfur subunit [K00411; EC 7.1.1.8]
* CBP12_12225: cytochrome b [K00412]
* CBP12_12230: cytochrome c1 [K00413]
* CBP12_03430: cytochrome-c oxidase, cbb3-type subunit I [K00404; EC 7.1.1.9]
* CBP12_03905: hypothetical protein [K00404; EC 7.1.1.9]
* CBP12_03425: cytochrome-c oxidase, cbb3-type subunit II [K00405]
* CBP12_03900: cytochrome-c oxidase [K00405]
* CBP12_03420: CcoQ/FixQ family Cbb3-type cytochrome c oxidase assembly chaperone [K00407]
* CBP12_03415: cytochrome-c oxidase, cbb3-type subunit III [K00406]
* CBP12_13055: cytochrome ubiquinol oxidase subunit I [K00425; EC 7.1.1.7]
* CBP12_13060: cytochrome d ubiquinol oxidase subunit II [K00426; EC 7.1.1.7]
* CBP12_11495: cytochrome C biogenesis protein CcsA [K08738]
* CBP12_10210: F0F1 ATP synthase subunit alpha [K02111; EC 7.1.2.2, 7.2.2.1]
* CBP12_10200: F0F1 ATP synthase subunit beta [K02112; EC 7.1.2.2, 7.2.2.1]
* CBP12_10205: F0F1 ATP synthase subunit gamma [K02115]
* CBP12_10215: F0F1 ATP synthase subunit delta [K02113]
* atpC (CBP12_10195): F0F1 ATP synthase subunit epsilon [K02114]
* CBP12_10230: F0F1 ATP synthase subunit A [K02108]
* CBP12_10220: F0F1 ATP synthase subunit B [K02109]
* CBP12_10225: ATP F0F1 synthase subunit C [K02110]
* CBP12_08935: inorganic pyrophosphatase [K01507; EC 3.6.1.1]

## Modules complete in this genome
* Cytochrome c oxidase, cbb3-type (M00156)
* Succinate dehydrogenase, prokaryotes (M00149)
* Cytochrome bc1 complex respiratory unit (M00151)
* F-type ATPase, prokaryotes and chloroplasts (M00157)
